Organism: Polarella glacialis. Proteins placed by automatic annotation (unreviewed entries).

Sub-pathway: 5-amino-6-(D-ribitylamino)uracil from GTP
Step 1 of 4: GTP cyclohydrolase II (EC 3.5.4.25). Genes: PGLA1383_LOCUS45156 (A0A813GUU3)
  GTP + 4 H2O = 2,5-diamino-6-hydroxy-4-(5-phosphoribosylamino)-pyrimidine + formate + 2 phosphate + 3 H(+) [RHEA:23704]

Sub-pathway: riboflavin from 2-hydroxy-3-oxobutyl phosphate and 5-amino-6-(D-ribitylamino)uracil
Step 1 of 2: 6,7-dimethyl-8-ribityllumazine synthase (EC 2.5.1.78). Genes: PGLA1383_LOCUS23762 (A0A813EWX2)
  (2S)-2-hydroxy-3-oxobutyl phosphate + 5-amino-6-(D-ribitylamino)uracil = 6,7-dimethyl-8-(1-D-ribityl)lumazine + phosphate + 2 H2O + H(+) [RHEA:26152]

Not placed at a step:
Other members. Genes: PGLA1383_LOCUS11356 (A0A813DTR7), PGLA1383_LOCUS24647 (A0A813F2K2), PGLA1383_LOCUS45184 (A0A813GUW1)

Pathway: riboflavin biosynthesis (cofactor biosynthesis) in Polarella glacialis.
